One subsystem of EMBL GEMs Imtechella halotolerans K1, a genome-scale metabolic model of Imtechella halotolerans K1: 4 reactions and 3 genes.
The model file names no subsystems; reactions are grouped by the subsystem or pathway that their identifiers have in BiGG, VMH, KEGG or MetaCyc, so a group may be only a fragment of its pathway.

1. 3-hydroxyacyl-CoA dehydratase (3-hydroxyisobutyryl-CoA) (mitochondria), EC 4.2.1.17
   H2O + 2-Methylprop-2-enoyl-CoA -> (S)-3-Hydroxyisobutyryl-CoA  (cytosol)

2. 2 Methylprop 2 enoyl CoA  2 Methylbut 2 enoyl CoA, EC 4.2.1.17
   H2O + Trans-2-Methylbut-2-enoyl-CoA <-> (S)-3-Hydroxy-2-methylbutyryl-CoA  (cytosol)
   Genes: WP_008236545.1

3. 3 hydroxyacyl CoA dehydrogenase  2 Methylacetoacetyl CoA, EC 1.1.1.35
   NAD+ + (S)-3-Hydroxy-2-methylbutyryl-CoA <-> H+ + NADH + 2-Methyl-3-acetoacetyl-CoA  (cytosol)
   Genes: WP_008238910.1

4. 2-Methylacetyl-CoA thiolase, EC 2.3.1.9
   CoA + 2-Methyl-3-acetoacetyl-CoA -> Acetyl-CoA + Propanoyl-CoA  (cytosol)
   Genes: WP_008238912.1

Subsystem: Valine, leucine and isoleucine degradation